AGORA2 Helicobacter fennelliae MRY12 0050: Beta-alanine metabolism
Organism: Helicobacter fennelliae MRY12 0050
4 reactions and 2 genes.
Reactions are grouped by the subsystem they have in other AGORA2 strains.

1. Aminobutyraldehyde Dehydrogenase (ABUTD), EC 1.2.1.-, 1.2.1.19, 1.2.1.3
   4-Aminobutanal + Water + Nicotinamide adenine dinucleotide -> 4-Aminobutanoate + 2 proton + Nicotinamide adenine dinucleotide - reduced  (cytoplasm)
   Genes: HFN_RS01575

2. 4-Aminobutyraldehyde:nad[c]+ oxidoreductase (ABUTR), EC 1.2.1.3
   4-Aminobutanal + Water + Nicotinamide adenine dinucleotide phosphate <-> 4-Aminobutanoate + 2 proton + Nicotinamide adenine dinucleotide phosphate - reduced  (cytoplasm)
   Genes: HFN_RS01575

3. Aspartate 1-Decarboxylase (ASP1DC), EC 4.1.1.11, 4.1.1.15
   L-aspartate + proton -> beta-alanine + Carbon dioxide  (cytoplasm)
   Genes: HFN_RS10085

4. Beta-Aminopropion Aldehyde:NAD+ Oxidoreductase (BAMPPALDOX)
   beta-Aminopropion aldehyde + Water + Nicotinamide adenine dinucleotide -> beta-alanine + 2 proton + Nicotinamide adenine dinucleotide - reduced  (cytoplasm)
   Genes: HFN_RS01575